Organism: Danio rerio

Inferred computationally, by protein orthology, from the curated human pathway; names of forms and residue numbers follow that pathway's proteins.

Steps, following the curated links (steps without a link are placed after those that make their inputs):

Step 1. CDC42 GEFs activate CDC42
Inputs: GTP [cytosol] + CDC42:GDP [plasma membrane]
Outputs: GDP [cytosol] + CDC42:GTP [plasma membrane]
Enzyme or catalyst: CDC42 GEFs [cytosol], guanyl-nucleotide exchange factor activity
Where:
  CDC42:GDP = complex of CDC42, GDP
  CDC42:GTP = complex of CDC42, GTP
  CDC42 GEFs = any of arhgef9a, ARHGEF15, DNMBP, fgd, fgd4a, MCF2, SPATA13, si:ch73-15b2.5, arhgef11, arhgef12a, arhgef19, BCR, def6 (def6a), DOCK8, DOCK10, DOCK11, ECT2, GNA13 (gna13a), NGEF, PREX1, PREX2, rasgrf2 (rasgrf2b), TIAM1, TRIO
References, PMID: 17196961, 22461490, 19605563, 22004470, 18426980, 17702745, 11584276, 26129894, 11704860, 28196833, 7721814, 15850391, 12351724, 11912491, 10579713, 7479768, 17214551, 8810315, 16896804, 21685891, 12432077, 18363964, 27555588, 16968698, 23406282, 10526156, 11884391, 12221096, 10523665, 17145773, 18653540, 15304341, 10523675, 11007481, 14512443, 25862245, 24996924, 10464238, 27798618, 11373293, 15485661, 18835169, 27096001, 30853411, 11606631, 18838382, 15728722, 21454492, 16112081, 12071859, 15023524, 12096337, 28028151, 25795300, 23255595, 7753201, 15107133, 15601624, 21989057, 27145964, 22571869, 11085924, 28860633, 23718289, 8643598, 9670022, 9659915, 8994827, 15897194, 26887924, 11058585, 9438849, 21613211, 31871319, 15157669, 12172552, 23572525, 12547822, 18056264, 19934221, 21542010, 14506234, 18045877, 10559246, 20679435, 32203420, 17599059, 15133129
Followed by: step 6, step 4, step 2

Step 2. CDC42 translocates to the endoplasmic reticulum membrane
Inputs: CDC42:GTP [plasma membrane]
Outputs: CDC42:GTP [endoplasmic reticulum membrane]
References, PMID: 11149925
Followed by: step 3

Step 3. CDC42 binds effectors at the ER membrane
Inputs: CDC42:GTP + CDC42 endoplasmic reticulum effectors
Outputs: CDC42:GTP:CDC42 endoplasmic reticulum effectors
Location: endoplasmic reticulum membrane
Where:
  CDC42 endoplasmic reticulum effectors = any of KTN1, LBR, PalmC-YKT6
  KTN1 (as a complex) = complex of 2 KTN1
  PalmC-YKT6: with S-palmitoyl-L-cysteine at 194
  CDC42:GTP:CDC42 endoplasmic reticulum effectors = complex of CDC42:GTP, CDC42 endoplasmic reticulum effectors
References, PMID: 31871319, 8769096

Step 4. CDC42 GAPs stimulate CDC42 GTPase activity
Inputs: CDC42:GTP [plasma membrane] + H2O [cytosol]
Outputs: Pi [cytosol] + CDC42:GDP [plasma membrane]
Enzyme or catalyst: CDC42 GAPs [cytosol], GTPase activator activity
Where:
  CDC42 GAPs = any of LOC100005008, arhgap1, ARHGAP20, arhgap22b homologue E7F065, FAM13B, ARAP2, ARAP3, arhgap4b, arhgap5, arhgap10, arhgap17a, arhgap21b, ARHGAP24, arhgap27l homologue E7F1R9, arhgap29 (arhgap29b), arhgap31, arhgap32a(1-2087), arhgap35a, arhgap42a, BCR, CHN1, E7FFP7, PIK3R1, PIK3R2, racgap1, RALBP1, srgap1b, SRGAP2, SRGAP3, STARD8, stard13b, SYDE1, tagapa
References, PMID: 9846874, 12531887, 25721503, 21148482, 16184169, 24933155, 9305890, 15147912, 22096251, 24335996, 7479768, 9490638, 7673236, 12093360, 24352656, 23200924, 17804252, 11804589, 8537347, 22298643, 17077126, 26529257, 17765681, 11431473, 11804590, 12857875, 27216196, 9268338, 21565175, 17932950, 18786931, 25024229, 12195014, 12773384, 11672528, 16519628, 10232922, 25211221, 8021274, 16777452, 8649427, 11396949, 24086303, 18929667, 10699171, 17976533, 28860633, 15302923, 16217026, 15064355, 16777849, 24259668, 21865595, 27481945, 16862148, 12650940, 12877655, 15611138, 16116428, 31871319, 25704760, 15342493, 32203420, 9497316, 11432776

Step 5. CDC42 GDIs block activation of CDC42
Inputs: CDC42 GDIs [cytosol] + CDC42:GDP [plasma membrane]
Outputs: CDC42:GDP:CDC42 GDIs [cytosol]
Where:
  CDC42 GDIs = any of arhgdia, arhgdig(1-225), CAV1
  CDC42:GDP:CDC42 GDIs = complex of CDC42 GDIs, CDC42:GDP
References, PMID: 23434736, 11306516, 9113980, 16714282, 7512369

Step 6. CDC42 binds effectors at the plasma membrane
Inputs: CDC42 effectors [cytosol] + CDC42:GTP [plasma membrane]
Outputs: CDC42:GTP:CDC42 effectors [plasma membrane]
Where:
  CDC42 effectors = any of CDC42BPA (cdc42bpab), cdc42ep1a homologue E7F913, cdc42ep2, cdc42ep3, cdc42ep4b, cdc42ep5, FMNL1, FMNL2, FMNL3, FNBP1L dimer, IQGAP1 dimer, IQGAP2 dimer, PAK2 dimer, PAK5 (pak4), PAK6 (pak6b), PAK7 (pak4), PARD6A, pld1a, WIP:WASP complex, arfgap3, arhgap1, CAV1, cdc42se2, CPNE8, daam1b, GIT1, golga2, IQGAP3 dimer, jupa, KCTD3, lamtor1, PAK4, RAB7A(1-207), SCRIB, sh3pxd2a (sh3pxd2aa), SHKBP1, snap23.1, STEAP3, STOM, tfr1a, VAMP3, VANGL1, WDR81, WDR91
  FMNL1 (as a complex) = complex of 2 FMNL1
  FMNL2 = complex of 2 fmnl2b
  FMNL3 (as a complex) = complex of 2 FMNL3
  FNBP1L dimer = complex of 2 FNBP1L
  IQGAP1 dimer = complex of 2 IQGAP1
  IQGAP2 dimer = complex of 2 IQGAP2
  PAK2 dimer = complex of 2 PAK2 (pak2a)
  WIP:WASP complex = complex of WIPF1, wasla
  IQGAP3 dimer = complex of 2 IQGAP3
  CDC42:GTP:CDC42 effectors = complex of CDC42 effectors, CDC42:GTP
References, PMID: 25963737, 24584464, 9829970, 18218625, 28825699, 11804587, 11948177, 8670801, 30061681, 11756552, 8805223, 9405671, 17064668, 9013646, 28860633, 17244649, 15260990, 8756646, 16630611, 22970203, 12464619, 10490598, 22608513, 10699464, 9843499, 10873802, 12860998, 31871319, 12907671, 11696321, 10724160, 8662891, 8798539, 26598554, 8816443, 11773441, 26299518

Participating genes (104): A0A0R4IAX0, A0A8M1QUR0, A0A8M2B2N3, A0A8M3BE83, A3QJU6, E7F065, E7F1R9, E7F7Y0, E7F913, E7FA87, E7FBR4, E7FFP7, F1Q4X6, F1Q6W0, I3ITQ8, LOC100005008, X1WF60, arap3, arfgap3, arhgap1, arhgap10, arhgap17a, arhgap20, arhgap21b, arhgap24, arhgap29b, arhgap31, arhgap32a, arhgap35a, arhgap42a, arhgap4b, arhgap5, arhgdia, arhgdig, arhgef11, arhgef12a, arhgef19, arhgef9a, bcr, cav1, cdc42bpab, cdc42ep2, cdc42ep3, cdc42ep4b, cdc42ep5, cdc42se2, chn1, cpne8, daam1b, def6a, dnmbp, dock11, dock8, fam13b, fgd, fgd4a, fmnl2b, fmnl3, git1, gna13a, golga2, iqgap1, iqgap2, iqgap3, jupa, ktn1, lamtor1, lbr, ngef, pak2a, pak4, pak6b, pard6a, pik3r1, pik3r2, pld1a, prex1, prex2, rab7a, racgap1, ralbp1, rasgrf2b, scrib, sh3pxd2aa, shkbp1, si:ch73-15b2.5, snap23.1, spata13, srgap1b, srgap2, srgap3, stard13b, stard8, steap3, stom, tagapa, tfr1a, trio, vamp3, vangl1, wasla, wdr81, wdr91, ykt6

Pathway: CDC42 GTPase cycle
Reactome R-DRE-9013148

Part of: RHO GTPase cycle

References, PMID: 23406282, 30621321, 28571533, 28029388, 29596304, 30754684, 32322580, 31113848, 28350208, 29858187